Cagra.0402s0006 targets
Capsella grandiflora, PlantRegMap

Method: promoter motif matches that lie in conserved elements or pass the FunTFBS conservation filter

Targets with a functional binding site (FunTFBS) (8):
Cagra.0005s0001, Cagra.0334s0019, Cagra.0690s0014, Cagra.0716s0087, Cagra.0808s0011, Cagra.0844s0003, Cagra.11216s0001, Cagra.1365s0040

Targets with a motif in a conserved element (32):
Cagra.2637s0020, Cagra.0568s0020, Cagra.6622s0005, Cagra.1671s0065, Cagra.0537s0010, Cagra.0664s0002, Cagra.0380s0076, Cagra.0925s0039, Cagra.0086s0006, Cagra.1268s0028, Cagra.4739s0006, Cagra.6622s0003, Cagra.2204s0007, Cagra.1725s0090, Cagra.0562s0017, Cagra.10413s0003, Cagra.1305s0010, Cagra.1632s0007, Cagra.2145s0001, Cagra.1103s0009, Cagra.1655s0030, Cagra.0712s0019, Cagra.3501s0101, Cagra.9536s0004, Cagra.1695s0003,
Cagra.0202s0053, Cagra.1981s0043, Cagra.1533s0003, Cagra.5679s0001, Cagra.8766s0006, Cagra.1629s0043, Cagra.5647s0010
